Tetrahydrofolate interconversion in Brevibacterium siliguriense

Class: One-carbon metabolism. Proteins placed by automatic annotation (unreviewed entries).

Member: glycine hydroxymethyltransferase (EC 2.1.2.1). Genes: glyA (SAMN04489752_0420, A0A1H1MDV3), glyA (SAMN04489752_2999, A0A1H1WJG3)
  (6R)-5,10-methylene-5,6,7,8-tetrahydrofolate + glycine + H2O = (6S)-5,6,7,8-tetrahydrofolate + L-serine [RHEA:15481]
Member: methylenetetrahydrofolate reductase (NADH) (EC 1.5.1.54); methylenetetrahydrofolate reductase [NAD(P)H] (EC 1.5.1.20). Genes: SAMN04489752_0154 (A0A1H1LND0), SAMN04489752_3083 (A0A1H1WU10)
  (6S)-5-methyl-5,6,7,8-tetrahydrofolate + NAD(+) = (6R)-5,10-methylene-5,6,7,8-tetrahydrofolate + NADH + H(+) [RHEA:19821]
Member: formate--tetrahydrofolate ligase (EC 6.3.4.3). Genes: fhs (SAMN04489752_1311, A0A1H1QPT2)
  (6S)-5,6,7,8-tetrahydrofolate + formate + ATP = (6R)-10-formyltetrahydrofolate + ADP + phosphate [RHEA:20221]
Member: methylenetetrahydrofolate dehydrogenase (NADP(+)) (EC 1.5.1.5); methenyltetrahydrofolate cyclohydrolase (EC 3.5.4.9). Genes: folD (SAMN04489752_2998, A0A1H1WKE9)
  (6R)-5,10-methylene-5,6,7,8-tetrahydrofolate + NADP(+) = (6R)-5,10-methenyltetrahydrofolate + NADPH [RHEA:22812]
  (6R)-5,10-methenyltetrahydrofolate + H2O = (6R)-10-formyltetrahydrofolate + H(+) [RHEA:23700]
